MapMan bin: Protein modification > S-nitrosylation
Species: Spirodela polyrhiza
Database: MapMan bin assignment (MapMan store resource 545)
Identifier: 18.7
Parent bin: Protein modification
Child terms with annotated genes: Protein modification > S-nitrosylation > S-nitrosoglutathione reductase (GSNOR) (1); Protein modification > S-nitrosylation > protein-S-nitrosothiol reductase (TRX5) (1)

Protein modification > S-nitrosylation > S-nitrosoglutathione reductase (GSNOR) (1):
- spipo17g0045500

Protein modification > S-nitrosylation > protein-S-nitrosothiol reductase (TRX5) (1):
spipo9g0002200
